Prephenate biosynthesis in Kroppenstedtia eburnea

Class: Metabolic intermediate biosynthesis. Proteins placed by automatic annotation (unreviewed entries).

Sub-pathway: prephenate from chorismate
Step 1 of 1: chorismate mutase (EC 5.4.99.5). Genes: SAMN05421790_101211 (A0A1N7IPY7)
  chorismate = prephenate [RHEA:13897]
